Spliceosome - Prunus avium (sweet cherry)
KEGG pathway pavi03040
Organism: Prunus avium (sweet cherry) (Eukaryotes > Plants > Eudicots > Rose family)
The steps and any description are KEGG's general ones. This genome's genes are matched to them by orthology.
Class: Genetic Information Processing > Transcription

After transcription, eukaryotic mRNA precursors contain protein-coding exons and noncoding introns. In the following splicing, introns are excised and exons are joined by a macromolecular complex, the spliceosome. The standard spliceosome is made up of five small nuclear ribonucleoproteins (snRNPs), U1, U2, U4, U5, and U6 snRNPs, and several spliceosome-associated proteins (SAPs). Spliceosomes are not a simple stable complex, but a dynamic family of particles that assemble on the mRNA precursor and help fold it into a conformation that allows transesterification to proceed. Various spliceosome forms (e.g. A-, B- and C-complexes) have been identified.

Genes:
- 110762982: splicing factor 1 isoform X1 [K13095]
- 110764662: branchpoint-bridging protein [K13095]
- 110753535: splicing factor U2af small subunit B-like [K12836]
- 110755271: splicing factor U2af small subunit B-like [K12836]
- 110745718: splicing factor U2af large subunit
- ATU2AF65A (110765344): splicing factor U2af large subunit
- 110766783: splicing factor U2af large subunit B-like isoform X1 [K12837]
- 110758046: DEAD-box ATP-dependent RNA helicase 42 isoform X1 [K12811; EC 5.6.2.7]
- 110750407: DEAD-box ATP-dependent RNA helicase 56-like isoform X1 [K12812; EC 5.6.2.7]
- 110763769: DEAD-box ATP-dependent RNA helicase 56 isoform X1 [K12812; EC 5.6.2.7]
- 110763856: DEAD-box ATP-dependent RNA helicase 21 [K12858; EC 5.6.2.7]
- 110760429: DExH-box ATP-dependent RNA helicase DExH12-like [K12854; EC 5.6.2.6]
- 110764805: 110 kDa U5 small nuclear ribonucleoprotein component CLO [K12852]
- 110745510: pre-mRNA-splicing factor ATP-dependent RNA helicase DEAH1-like [K12813; EC 5.6.2.6]
- 110745513: pre-mRNA-splicing factor ATP-dependent RNA helicase DEAH1-like [K12813; EC 5.6.2.6]
- 110750979: pre-mRNA-splicing factor ATP-dependent RNA helicase DEAH1-like [K12813; EC 5.6.2.6]
- 110751035: pre-mRNA-splicing factor ATP-dependent RNA helicase DEAH1-like [K12813; EC 5.6.2.6]
- 110762333: pre-mRNA-splicing factor ATP-dependent RNA helicase DEAH1-like isoform X1 [K12813; EC 5.6.2.6]
- MOS2 (110758133): protein MOS2 [K13101]
- 110773947: pre-mRNA-splicing factor CWC25 homolog isoform X1 [K28450]
- 110772597: coiled-coil domain-containing protein 94 homolog [K28527]
- 110763643: pre-mRNA-splicing factor ATP-dependent RNA helicase DEAH7-like [K12815; EC 5.6.2.6]
- 110769480: pre-mRNA-splicing factor ATP-dependent RNA helicase DEAH7 [K12815; EC 5.6.2.6]
- 110753216: pre-mRNA-processing factor 17 isoform X1 [K12816]
- 110749803: pre-mRNA-splicing factor 18 [K12817]
- 110748993: pre-mRNA-splicing factor SLU7-like [K12819]
- 110757522: pre-mRNA-splicing factor SLU7-A-like [K12819]
- 110750032: probable pre-mRNA-splicing factor ATP-dependent RNA helicase DEAH5 [K12818; EC 5.6.2.6]
- 110750373: pre-mRNA-splicing factor ATP-dependent RNA helicase DEAH10 isoform X1 [K12818; EC 5.6.2.6]
- 110753098: probable pre-mRNA-splicing factor ATP-dependent RNA helicase DEAH4 [K12818; EC 5.6.2.6]
- 110753438: probable pre-mRNA-splicing factor ATP-dependent RNA helicase DEAH5 isoform X1 [K12818; EC 5.6.2.6]
- 110773186: ATP-dependent RNA helicase DEAH12, chloroplastic-like [K12818; EC 5.6.2.6]
- 110755719: probable pre-mRNA-splicing factor ATP-dependent RNA helicase DEAH2 isoform X1 [K12820; EC 5.6.2.6]
- 110771806: probable pre-mRNA-splicing factor ATP-dependent RNA helicase DEAH2 [K12820; EC 5.6.2.6]
- 110745891: small nuclear ribonucleoprotein-associated protein B'-like [K11086]
- 110754330: small nuclear ribonucleoprotein-associated protein B'-like [K11086]
- 110749847: small nuclear ribonucleoprotein SmD1a [K11087]
- 110752943: small nuclear ribonucleoprotein Sm D2-like [K11096]
- 110763428: probable small nuclear ribonucleoprotein Sm D2 [K11096]
- 110753590: small nuclear ribonucleoprotein SmD3b [K11088]
- 110747243: probable small nuclear ribonucleoprotein E [K11097]
- 110747263: small nuclear ribonucleoprotein E-like [K11097]
- 110770051: probable small nuclear ribonucleoprotein E [K11097]
- 110753418: probable small nuclear ribonucleoprotein F [K11098]
- 110765661: probable small nuclear ribonucleoprotein F isoform X1 [K11098]
- 110761648: probable small nuclear ribonucleoprotein G [K11099]
- U1-70K (110773877): U1 small nuclear ribonucleoprotein 70 kDa [K11093]
- U1A (110749419): U1 small nuclear ribonucleoprotein [K11091]
- 110761809: U1 small nuclear ribonucleoprotein [K11095]
